# Solute transport > channels > CorA family > metal cation transporter (CorA)

Organism: Davidia involucrata
Source: MapMan bin assignment (PLAZA 5.0)

Genes assigned to this bin (3):
- Dinv16030
- Dinv08970
- Dinv30696

Identifier: 24.3.3.2
Parent bin: Solute transport > channels > CorA family
